Gut microbiome atlas model msp_1216: Glycine, serine and threonine metabolism
Organism: unclassified Ruminococcaceae (metagenomic species pangenome msp_1216)
12 reactions.
The model file names no subsystems; reactions are grouped by the subsystem or pathway that their identifiers have in BiGG, VMH, KEGG or MetaCyc, so a group may be only a fragment of its pathway.

- 2-Oxoglutarate + Glycine ⇌ L-Glutamate + Glyoxalate in the cytosol. Glycine:2-oxoglutarate aminotransferase (EC 2.6.1.4), no gene assigned.
- 2-Oxoglutarate + phosphoserine ⇌ L-Glutamate + 3-Phosphonooxypyruvate in the cytosol. 3-Phosphoserine:2-oxoglutarate aminotransferase (EC 2.6.1.52), no gene assigned.
- NADH + H+ + 3-Phosphonooxypyruvate → NAD + 3-Phosphoglycerate in the cytosol. 3-Phospho-D-glycerate:NAD+ 2-oxidoreductase (EC 1.1.1.95), no gene assigned.
- ATP + L-Aspartate + H+ ⇌ ADP + 4-Phospho-L-aspartate in the cytosol. ATP:L-aspartate 4-phosphotransferase (EC 2.7.2.4), no gene assigned.
- NADP + Phosphate + L-Aspartate4-semialdehyde ⇌ NADPH + 4-Phospho-L-aspartate in the cytosol. L-Aspartate-4-semialdehyde:NADP+ oxidoreductase (phosphorylating) (EC 1.2.1.11), no gene assigned.
- H2O + Glycine + 5-10-Methylenetetrahydrofolate ⇌ L-Serine + Tetrahydrofolate in the cytosol. 5,10-Methylenetetrahydrofolate:glycine hydroxymethyltransferase (EC 2.1.2.1), no gene assigned.
- L-Serine → NH3 + Pyruvate in the cytosol. L-serine ammonia-lyase (EC 4.2.1.13, 4.3.1.15, 4.3.1.17, 4.3.1.19), no gene assigned.
- L-Serine + Indoleglycerol phosphate → H2O + L-Tryptophan + Glyceraldehyde3-phosphate in the cytosol. L-Serine hydro-lyase (adding indoleglycerol-phosphate) (EC 4.2.1.20), no gene assigned.
- H2O + Cystathionine ⇌ NH3 + L-Cysteine + 2-Oxobutyrate in the cytosol. L-Cystathionine Lysteine-lyase (deaminating) (EC 4.4.1.1), no gene assigned.
- NADH + H+ + L-2-Amino-acetoacetate → NAD + L-Threonine in the cytosol. L-Threonine:NAD+ oxidoreductase (EC 1.1.1.103), no gene assigned.
- L-Threonine → NH3 + 2-Oxobutyrate in the cytosol. L-threonine ammonia-lyase (EC 4.3.1.19), no gene assigned.
- H2O + O-Phospho-L-homoserine → Phosphate + H+ + L-Threonine in the cytosol. O-Phospho-L-homoserine phospho-lyase (adding water) (EC 4.2.3.1, 4.2.99.2), no gene assigned.